Pathway: Mucin type O-glycan biosynthesis - Sturnus vulgaris (common starling)
KEGG pathway svg00512
Organism: Sturnus vulgaris (common starling) (Eukaryotes > Animals > Birds > Passeriformes)
Projected from a reference pathway through KEGG orthologs, so not all of it need apply to this organism.
Class: Metabolism > Glycan biosynthesis and metabolism

O-glycan biosynthesis, mucin type core (module M00056, partly present)
(1) [Protein]-L-serine + UDP-N-acetyl-D-galactosamine => Tn antigen. UDP-N-acetyl-D-galactosamine + [Protein]-L-serine <=> UDP + Tn antigen (R05907, EC 2.4.1.41). Catalysed by polypeptide N-acetylgalactosaminyltransferase: GALNT16 (106849035), GALNT11 (106851615), GALNT2 (106852015), GALNT9 (106852335), GALNT12 (106852478), GALNT10 (106852947), GALNT14 (106853934), GALNT3 (106855887), GALNT17 (106856258), GALNT18 (106856836), GALNT7 (106857715), GALNTL6 (106857729), GALNT1 (106860227), GALNT4 (106860874), GALNT5 (106861910), GALNT15 (106864219), GALNT6 (106864412).
(2) Tn antigen => Thomsen-Friedenreich antigen. UDP-D-galactose + Tn antigen <=> UDP + Thomsen-Friedenreich antigen (R05908, EC 2.4.1.122). Catalysed by glycoprotein-N-acetylgalactosamine 3-beta-galactosyltransferase: C1GALT1 (106854517), 106862643; C1GALT1-specific chaperone 1: C1GALT1C1 (106859303).
(3) Thomsen-Friedenreich antigen => (Gal)1 (GalNAc)1 (GlcNAc)1 (Ser/Thr)1. UDP-N-acetyl-D-glucosamine + Thomsen-Friedenreich antigen <=> UDP + G00025 (R05912, EC 2.4.1.102). Catalysed by beta-1,3-galactosyl-O-glycosyl-glycoprotein beta-1,6-N-acetylglucosaminyltransferase: GCNT1 (106848753); N-acetylglucosaminyltransferase 3, mucin type: GCNT3 (106851796); beta-1,6-N-acetylglucosaminyltransferase 4: GCNT4 (106859454).
(4) From the product of step 1: Tn antigen => (GalNAc)1 (GlcNAc)1 (Ser/Thr)1. Reaction R05909. No gene is listed for this step.
(5) (GalNAc)1 (GlcNAc)1 (Ser/Thr)1 => (GalNAc)1 (GlcNAc)2 (Ser/Thr)1. UDP-N-acetyl-D-glucosamine + G00028 <=> UDP + G00029 (R05915, EC 2.4.1.148). Catalysed by N-acetylglucosaminyltransferase 3, mucin type: GCNT3.
(6) From the product of step 1: Tn antigen => (GalNAc)1 (GlcNAc)1 (Ser/Thr)1. UDP-N-acetyl-D-glucosamine + Tn antigen <=> UDP + G00031 (R05910, EC 2.4.1.102). Catalysed by beta-1,3-galactosyl-O-glycosyl-glycoprotein beta-1,6-N-acetylglucosaminyltransferase: GCNT1.

Further reactions
* Tn antigen => Sialyl-Tn antigen. CMP-N-acetylneuraminate + Tn antigen <=> CMP + Sialyl-Tn antigen (R05911, EC 2.4.3.3). Catalysed by alpha-N-acetylgalactosaminide alpha-2,6-sialyltransferase (sialyltransferase 7A): ST6GALNAC1 (106861001).
* Thomsen-Friedenreich antigen => Sialyl T antigen. CMP-N-acetylneuraminate + Thomsen-Friedenreich antigen <=> CMP + Sialyl T antigen (R05913, EC 2.4.3.4). Catalysed by beta-galactoside alpha-2,3-sialyltransferase (sialyltransferase 4A): ST3GAL1 (106856641); beta-galactoside alpha-2,3-sialyltransferase (sialyltransferase 4B): ST3GAL2 (106855867).
* Sialyl T antigen => (Gal)1 (GalNAc)1 (Neu5Ac)2 (Ser/Thr)1. CMP-N-acetylneuraminate + Sialyl T antigen <=> CMP + G00027 (R05914, EC 2.4.3.3, 2.4.3.7). Catalysed by N-acetylgalactosaminide alpha-2,6-sialyltransferase (sialyltransferase 7C): ST6GALNAC3 (106850689); N-acetylgalactosaminide alpha-2,6-sialyltransferase (sialyltransferase 7D): ST6GALNAC4 (106851407); alpha-N-acetylgalactosaminide alpha-2,6-sialyltransferase (sialyltransferase 7A): ST6GALNAC1; alpha-N-acetylgalactosaminide alpha-2,6-sialyltransferase (sialyltransferase 7B): ST6GALNAC2 (106861010).
* Thomsen-Friedenreich antigen => (Gal)1 (GalNAc)1 (Neu5Ac)1 (Ser/Thr)1. CMP-N-acetylneuraminate + Thomsen-Friedenreich antigen <=> CMP + G10794 (R12704, EC 2.4.3.3). Catalysed by alpha-N-acetylgalactosaminide alpha-2,6-sialyltransferase (sialyltransferase 7A): ST6GALNAC1; alpha-N-acetylgalactosaminide alpha-2,6-sialyltransferase (sialyltransferase 7B): ST6GALNAC2.
* (GalNAc)1 (GlcNAc)1 (Ser/Thr)1 => (Gal)1 (GalNAc)1 (GlcNAc)1 (Ser/Thr)1. UDP-D-galactose + G00031 <=> UDP + G00032 (R07628, EC 2.4.1.-). Catalysed by beta-1,4-galactosyltransferase 5: B4GALT5 (106853032).
